Organism: Prevotella amnii DNF00058. Proteins placed by automatic annotation (unreviewed entries).

Member: 3-deoxy-8-phosphooctulonate synthase (EC 2.5.1.55). Genes: HMPREF9302_07380 (A0A096D1N8)
  D-arabinose 5-phosphate + phosphoenolpyruvate + H2O = 3-deoxy-alpha-D-manno-2-octulosonate-8-phosphate + phosphate [RHEA:14053]

Pathway: lipopolysaccharide biosynthesis (bacterial outer membrane biogenesis) in Prevotella amnii DNF00058.
